MapMan bin: Protein translocation > mitochondrion > outer mitochondrion membrane SAM insertion system > component Metaxin
Species: Spirodela polyrhiza
Database: MapMan bin assignment (PLAZA 5.0)
Identifier: 23.2.2.2
Parent bin: Protein translocation > mitochondrion > outer mitochondrion membrane SAM insertion system

Genes assigned to this bin (1):
- Spipo12G0061500
